# Fatty acid degradation - Geitlerinema sp. PCC 7407
KEGG pathway gei00071
Organism: Geitlerinema sp. PCC 7407 (Prokaryotes > Bacteria > Cyanobacteriota > Geitlerinema)
Genes are placed on KEGG's reference pathway by orthology. The organism may not use every step.
Only part of this genome's gene assignments is listed here.
Class: Metabolism > Lipid metabolism

Reactions
Primary alcohol <=> Aldehyde. Primary alcohol + NAD+ <=> Aldehyde + NADH + H+ (R00623, EC 1.1.1.1). Catalysed by S-(hydroxymethyl)glutathione dehydrogenase / alcohol dehydrogenase: GEI7407_3451; acetaldehyde dehydrogenase / alcohol dehydrogenase: GEI7407_1921.
